# External stimuli response > pathogen > effector-triggered immunity (ETI) network > RIN4-RPM1 immune signalling > RIN4-regulatory factor (GCN4)

Organism: Ceratophyllum demersum
Source: MapMan bin assignment (PLAZA 5.0)

Genes assigned to this bin (1):
- CDE02G0208

Identifier: 26.9.2.2.4
Parent bin: External stimuli response > pathogen > effector-triggered immunity (ETI) network > RIN4-RPM1 immune signalling
